Coenzyme metabolism > tetrapyrrol biosynthesis > siroheme biosynthesis > sirohydrochlorin ferrochelatase
Daucus carota, MapMan bin assignment (PLAZA 5.0)

Identifier: 7.12.3.2
Parent bin: Coenzyme metabolism > tetrapyrrol biosynthesis > siroheme biosynthesis

Genes assigned to this bin (1):
- DCAR_011246
